Pathway: Biosynthesis of siderophore group nonribosomal peptides - Mycobacterium novum
KEGG pathway mnm01053
Organism: Mycobacterium novum (Prokaryotes > Bacteria > Actinomycetota > Mycobacterium)
Derived from the reference map by orthology, which does not show that the pathway is active here.
Only part of this genome's gene assignments is listed here.
Class: Metabolism > Metabolism of terpenoids and polyketides

Reactions
Chorismate <=> Isochorismate (R01717, EC 5.4.4.2). Catalysed by isochorismate synthase: menF (MNVM_31360).

Other genes on the map
MNVM_03630: 2,3-dihydroxybenzoate-AMP ligase [K04787; EC 6.3.2.-]
mbtB (MNVM_03620): phenyloxazoline synthase MbtB [K04788]
MNVM_03490: hypothetical protein [K04789]
MNVM_03510: polyketide synthase [K04790]
mbtD (MNVM_03500): polyketide synthase [K04791]
MNVM_03480: non-ribosomal peptide synthetase [K04792]
mbtG (MNVM_03470): L-lysine N6-monooxygenase MbtG [K04793]
